# One carbon pool by folate - Streptococcus ilei I-P16
KEGG pathway sip00670
Organism: Streptococcus ilei I-P16 (Prokaryotes > Bacteria > Bacilli > Streptococcus)
The steps and any description are KEGG's general ones. This genome's genes are matched to them by orthology.
Class: Metabolism > Metabolism of cofactors and vitamins

## C1-unit interconversion, prokaryotes (module M00140, complete in this genome)
1. Tetrahydrofolate <=> 5,10-Methylenetetrahydrofolate. 5,10-Methylenetetrahydrofolate + Glycine + H2O <=> Tetrahydrofolate + L-Serine (R00945, EC 2.1.2.1). Catalysed by glycine hydroxymethyltransferase: N597_04305.
2. 5,10-Methylenetetrahydrofolate <=> 5,10-Methenyltetrahydrofolate. 5,10-Methylenetetrahydrofolate + NADP+ <=> 5,10-Methenyltetrahydrofolate + NADPH (R01220, EC 1.5.1.5). Catalysed by methylenetetrahydrofolate dehydrogenase (NADP+) / methenyltetrahydrofolate cyclohydrolase: N597_02060.
3. 5,10-Methenyltetrahydrofolate <=> 10-Formyltetrahydrofolate. 5,10-Methenyltetrahydrofolate + H2O <=> 10-Formyltetrahydrofolate + H+ (R01655, EC 3.5.4.9). Catalysed by methylenetetrahydrofolate dehydrogenase (NADP+) / methenyltetrahydrofolate cyclohydrolase: N597_02060; methenyltetrahydrofolate cyclohydrolase: N597_07390.
4. 10-Formyltetrahydrofolate <=> Tetrahydrofolate. Tetrahydrofolate + Formate + ATP <=> ADP + Orthophosphate + 10-Formyltetrahydrofolate (R00943, EC 6.3.4.3). Catalysed by formate--tetrahydrofolate ligase: N597_04040, N597_07395.

## Further reactions
  5,10-Methylenetetrahydrofolate <=> Dihydrofolate. dUMP + 5,10-Methylenetetrahydrofolate <=> Dihydrofolate + dTMP (R02101, EC 2.1.1.45). Catalysed by thymidylate synthase: N597_04505.
  Dihydrofolate <=> Tetrahydrofolate. Tetrahydrofolate + NAD+ <=> Dihydrofolate + NADH + H+ (R00936, EC 1.5.1.3). Catalysed by dihydrofolate reductase: N597_04495.
  Dihydrofolate <=> Tetrahydrofolate. Tetrahydrofolate + NADP+ <=> Dihydrofolate + NADPH + H+ (R00939, EC 1.5.1.3). Catalysed by dihydrofolate reductase: N597_04495.
  5,10-Methylenetetrahydrofolate => 5-Methyltetrahydrofolate. 5-Methyltetrahydrofolate + NAD+ <=> 5,10-Methylenetetrahydrofolate + NADH + H+ (R07168, EC 1.5.1.54). Catalysed by methylenetetrahydrofolate reductase (NADH): N597_07425.
  Folinic acid => 5,10-Methenyltetrahydrofolate. ATP + Folinic acid + H+ <=> ADP + Orthophosphate + 5,10-Methenyltetrahydrofolate (R02301, EC 6.3.3.2). Catalysed by glutamate formiminotransferase / 5-formyltetrahydrofolate cyclo-ligase: N597_07385; 5-formyltetrahydrofolate cyclo-ligase: N597_08390.
  5-Formiminotetrahydrofolate <=> Tetrahydrofolate. 5-Formiminotetrahydrofolate + L-Glutamate <=> Tetrahydrofolate + N-Formimino-L-glutamate (R02287, EC 2.1.2.5). Catalysed by glutamate formiminotransferase / 5-formyltetrahydrofolate cyclo-ligase: N597_07385.
  5,10-Methenyltetrahydrofolate => Tetrahydrofolate. 5'-Phosphoribosylglycinamide + 5,10-Methenyltetrahydrofolate + H2O <=> 5'-Phosphoribosyl-N-formylglycinamide + Tetrahydrofolate (R04326, EC 2.1.2.2). Catalysed by phosphoribosylglycinamide formyltransferase 1: N597_09410.
  Folinic acid => Tetrahydrofolate. Folinic acid + L-Glutamate <=> Tetrahydrofolate + N-Formyl-L-glutamate (R03189, EC 2.1.2.5). Catalysed by glutamate formiminotransferase / 5-formyltetrahydrofolate cyclo-ligase: N597_07385.
  10-Formyltetrahydrofolate => Tetrahydrofolate. L-Methionyl-tRNA + 10-Formyltetrahydrofolate <=> Tetrahydrofolate + N-Formylmethionyl-tRNA (R03940, EC 2.1.2.9). Catalysed by methionyl-tRNA formyltransferase: N597_01615.
  10-Formyltetrahydrofolate <=> Tetrahydrofolate. 10-Formyltetrahydrofolate + 5'-Phosphoribosylglycinamide <=> Tetrahydrofolate + 5'-Phosphoribosyl-N-formylglycinamide (R04325, EC 2.1.2.2). Catalysed by phosphoribosylglycinamide formyltransferase 1: N597_09410.
  10-Formyltetrahydrofolate <=> Tetrahydrofolate. 10-Formyltetrahydrofolate + 1-(5'-Phosphoribosyl)-5-amino-4-imidazolecarboxamide <=> Tetrahydrofolate + 1-(5'-Phosphoribosyl)-5-formamido-4-imidazolecarboxamide (R04560, EC 2.1.2.3). Catalysed by phosphoribosylaminoimidazolecarboxamide formyltransferase / IMP cyclohydrolase: N597_09415.
  Folate => Tetrahydrofolate. Tetrahydrofolate + 2 NAD+ <=> Folate + 2 NADH + 2 H+ (R00937, EC 1.5.1.3). Catalysed by dihydrofolate reductase: N597_04495.
  Folate => Tetrahydrofolate. Tetrahydrofolate + 2 NADP+ <=> Folate + 2 NADPH + 2 H+ (R00940, EC 1.5.1.3). Catalysed by dihydrofolate reductase: N597_04495.
  Folate <=> Dihydrofolate. Dihydrofolate + NAD+ <=> Folate + NADH + H+ (R02235, EC 1.5.1.3). Catalysed by dihydrofolate reductase: N597_04495.
  Folate <=> Dihydrofolate. Dihydrofolate + NADP+ <=> Folate + NADPH + H+ (R02236, EC 1.5.1.3). Catalysed by dihydrofolate reductase: N597_04495.

## Compounds on the reference map, across all species
Tetrahydrofolate; 5,10-Methylenetetrahydrofolate; 10-Formyltetrahydrofolate; Dihydrofolate; 5-Methyltetrahydrofolate; 5,10-Methenyltetrahydrofolate; Folate; 5-Formiminotetrahydrofolate; Folinic acid

## Modules complete in this genome
  C1-unit interconversion, prokaryotes (M00140)

## Related pathways
  Folate biosynthesis
